Citric Acid Cycle in Bifidobacterium aesculapii DSM 26737
Subsystem of EMBL GEMs Bifidobacterium aesculapii DSM 26737, a genome-scale metabolic model of Bifidobacterium aesculapii DSM 26737. It holds 9 reactions and 7 genes.
The model file names no subsystems; reactions are grouped by the subsystem or pathway that their identifiers have in BiGG, VMH, KEGG or MetaCyc, so a group may be only a fragment of its pathway.

1. Fumarase, EC 4.2.1.2
   Fumarate + H2O ⇌ L-Malate  (cytosol)

2. Malate dehydrogenase, EC 1.1.1.37
   L-Malate + Nicotinamide adenine dinucleotide ⇌ H+ + Nicotinamide adenine dinucleotide - reduced + Oxaloacetate  (cytosol)
   Genes: WP_055426491.1

3. Citrate synthase, EC 2.3.3.3
   Acetyl-CoA + H2O + Oxaloacetate → Citrate + Coenzyme A + H+  (cytosol)
   Genes: WP_055427610.1

4. Aconitase, EC 4.2.1.3
   Citrate ⇌ Isocitrate  (cytosol)
   Genes: WP_055426538.1

5. Aconitase (half-reaction B, Isocitrate hydro-lyase), EC 4.2.1.3
   Cis-Aconitate + H2O ⇌ Isocitrate  (cytosol)
   Genes: WP_055426538.1

6. Isocitrate dehydrogenase (NADP), EC 1.1.1.42
   Isocitrate + Nicotinamide adenine dinucleotide phosphate ⇌ 2-Oxoglutarate + CO2 + Nicotinamide adenine dinucleotide phosphate - reduced  (cytosol)
   Genes: WP_055427318.1

7. Aconitase (half-reaction A, Citrate hydro-lyase), EC 4.2.1.3
   Citrate ⇌ Cis-Aconitate + H2O  (cytosol)
   Genes: WP_055426538.1

8. Succinate dehydrogenase, EC 1.3.5.1
   Flavin adenine dinucleotide reduced + Fumarate → Flavin adenine dinucleotide oxidized + Succinate  (cytosol)
   Genes: WP_055428124.1

9. Succinyl-CoA synthetase (ADP-forming), EC 6.2.1.5
   ATP + Coenzyme A + Succinate ⇌ ADP + Phosphate + Succinyl-CoA  (cytosol)
   Genes: WP_055427252.1 and WP_055427253.1